# External stimuli response > temperature > cold response > cold-responsive protein kinase (CRPK)

Organism: Populus trichocarpa
Source: MapMan bin assignment (PLAZA 5.0)

Genes assigned to this bin (3):
- LOC18095510 (cold-responsive protein kinase 1)
- LOC18095759 (cold-responsive protein kinase 1)
- LOC7470969 (cold-responsive protein kinase 1)

Identifier: 26.4.3.3
Parent bin: External stimuli response > temperature > cold response
